3-deoxy-D-manno-octulosonate biosynthesis in Sphingobium indicum BiD32

Class: Carbohydrate biosynthesis. Proteins placed by automatic annotation (unreviewed entries).

Sub-pathway: 3-deoxy-D-manno-octulosonate from D-ribulose 5-phosphate
Step 2 of 3: 3-deoxy-8-phosphooctulonate synthase (EC 2.5.1.55). Genes: kdsA (EBBID32_8610, N1MH14)
  D-arabinose 5-phosphate + phosphoenolpyruvate + H2O = 3-deoxy-alpha-D-manno-2-octulosonate-8-phosphate + phosphate [RHEA:14053]
